# Multi-process regulation > phosphatidylinositol and inositol phosphate system > degradation > SAC phosphoinositide phosphatase activities > SAC-group-I phosphoinositide 3,5-phosphatase

Organism: Malus domestica
Source: MapMan bin assignment (PLAZA 5.0)

Genes assigned to this bin (6):
- MD15G1408200
- MD02G1102300
- MD08G1219600
- MD09G1175500
- MD17G1151300
- MD15G1223800

Identifier: 27.5.2.7.1
Parent bin: Multi-process regulation > phosphatidylinositol and inositol phosphate system > degradation > SAC phosphoinositide phosphatase activities
